L-leucine biosynthesis in Variibacter gotjawalensis

Class: Amino-acid biosynthesis. Proteins placed by automatic annotation (unreviewed entries).

Sub-pathway: L-leucine from 3-methyl-2-oxobutanoate
Step 1 of 4: 2-isopropylmalate synthase (EC 2.3.3.13). Genes: leuA (GJW-30_1_01914, A0A0S3PTU3)
  3-methyl-2-oxobutanoate + acetyl-CoA + H2O = (2S)-2-isopropylmalate + CoA + H(+) [RHEA:21524]
Step 2 of 4: 3-isopropylmalate dehydratase (EC 4.2.1.33). Genes: leuC (GJW-30_1_01145, A0A0S3PRP5), leuD (GJW-30_1_01559, A0A0S3PSV2)
  (2R,3S)-3-isopropylmalate = (2S)-2-isopropylmalate [RHEA:32287]
Step 3 of 4: 3-isopropylmalate dehydrogenase (EC 1.1.1.85). Genes: leuB (GJW-30_1_01246, A0A0S3PRZ5)
  (2R,3S)-3-isopropylmalate + NAD(+) = 4-methyl-2-oxopentanoate + CO2 + NADH [RHEA:32271]
Step 4 of 4: branched-chain-amino-acid transaminase (EC 2.6.1.42). Genes: ilvE (GJW-30_1_01352, A0A0S3PSD6)
  L-isoleucine + 2-oxoglutarate = (S)-3-methyl-2-oxopentanoate + L-glutamate [RHEA:24801]
  L-leucine + 2-oxoglutarate = 4-methyl-2-oxopentanoate + L-glutamate [RHEA:18321]
  L-valine + 2-oxoglutarate = 3-methyl-2-oxobutanoate + L-glutamate [RHEA:24813]
